Polyketide sugar unit biosynthesis - Chelatococcus daeguensis
KEGG pathway cdq00523
Organism: Chelatococcus daeguensis (Prokaryotes > Bacteria > Alphaproteobacteria > Chelatococcus)
The steps and any description are KEGG's general ones. This genome's genes are matched to them by orthology.
Class: Metabolism > Metabolism of terpenoids and polyketides

dTDP-L-Rha biosynthesis, Glc-1P => dTDP-L-Rha (module M00793, complete in this genome):
(1) D-Glucose 1-phosphate => dTDP-glucose. dTTP + D-Glucose 1-phosphate <=> Diphosphate + dTDP-glucose (R02328, EC 2.7.7.24). Catalysed by glucose-1-phosphate thymidylyltransferase: BOQ54_15575.
(2) dTDP-glucose => dTDP-4-oxo-6-deoxy-D-glucose. dTDP-glucose <=> dTDP-4-oxo-6-deoxy-D-glucose + H2O (R06513, EC 4.2.1.46). Catalysed by dTDP-glucose 4,6-dehydratase: BOQ54_15560.
(3) dTDP-4-oxo-6-deoxy-D-glucose <=> dTDP-4-dehydro-beta-L-rhamnose (R06514, EC 5.1.3.13). Catalysed by dTDP-4-dehydrorhamnose 3,5-epimerase: BOQ54_15565.
(4) dTDP-4-dehydro-beta-L-rhamnose => dTDP-L-rhamnose. dTDP-L-rhamnose + NADP+ <=> dTDP-4-dehydro-beta-L-rhamnose + NADPH + H+ (R02777, EC 1.1.1.133). Catalysed by dTDP-4-dehydrorhamnose reductase: BOQ54_15570.

Modules complete in this genome:
* dTDP-L-Rha biosynthesis, Glc-1P => dTDP-L-Rha (M00793)
